One carbon pool by folate - Botrytis cinerea (gray mold)
KEGG pathway bfu00670
Organism: Botrytis cinerea (gray mold) (Eukaryotes > Fungi > Ascomycetes > Leotiomycetes)
Projected from a reference pathway through KEGG orthologs, so not all of it need apply to this organism.
Class: Metabolism > Metabolism of cofactors and vitamins

C1-unit interconversion, eukaryotes (module M00141, complete in this genome):
(1) Tetrahydrofolate <=> 5,10-Methylenetetrahydrofolate. 5,10-Methylenetetrahydrofolate + Glycine + H2O <=> Tetrahydrofolate + L-Serine (R00945, EC 2.1.2.1). Catalysed by glycine hydroxymethyltransferase: Bcshm2 (BCIN_02g08600), BCIN_04g00550.
(2) 5,10-Methylenetetrahydrofolate <=> 5,10-Methenyltetrahydrofolate. 5,10-Methylenetetrahydrofolate + NADP+ <=> 5,10-Methenyltetrahydrofolate + NADPH (R01220, EC 1.5.1.5). Catalysed by methylenetetrahydrofolate dehydrogenase (NADP+) / methenyltetrahydrofolate cyclohydrolase / formyltetrahydrofolate synthetase: BCIN_04g03040. Alternatively: 5,10-Methylenetetrahydrofolate + NAD+ <=> 5,10-Methenyltetrahydrofolate + NADH (R01218, EC 1.5.1.15). Catalysed by methylenetetrahydrofolate dehydrogenase (NAD+): Bcmtd1 (BCIN_15g01620).
(3) 5,10-Methenyltetrahydrofolate <=> 10-Formyltetrahydrofolate. 5,10-Methenyltetrahydrofolate + H2O <=> 10-Formyltetrahydrofolate + H+ (R01655, EC 3.5.4.9). Catalysed by methylenetetrahydrofolate dehydrogenase (NADP+) / methenyltetrahydrofolate cyclohydrolase / formyltetrahydrofolate synthetase: BCIN_04g03040.
(4) 10-Formyltetrahydrofolate <=> Tetrahydrofolate. Tetrahydrofolate + Formate + ATP <=> ADP + Orthophosphate + 10-Formyltetrahydrofolate (R00943, EC 6.3.4.3). Catalysed by methylenetetrahydrofolate dehydrogenase (NADP+) / methenyltetrahydrofolate cyclohydrolase / formyltetrahydrofolate synthetase: BCIN_04g03040.

Further reactions:
* Tetrahydrofolate <=> 5,10-Methylenetetrahydrofolate. [Protein]-S8-aminomethyldihydrolipoyllysine + Tetrahydrofolate <=> Dihydrolipoylprotein + 5,10-Methylenetetrahydrofolate + Ammonia (R04125, EC 2.1.2.10). Catalysed by glycine cleavage system T protein (aminomethyltransferase): BCIN_11g04890.
* 5,10-Methylenetetrahydrofolate => 5-Methyltetrahydrofolate. 5-Methyltetrahydrofolate + NADP+ <=> 5,10-Methylenetetrahydrofolate + NADPH + H+ (R01224, EC 1.5.1.53). Catalysed by methylenetetrahydrofolate reductase (NADPH): BCIN_07g06360, BCIN_07g02820.
* 5,10-Methylenetetrahydrofolate <=> Dihydrofolate. dUMP + 5,10-Methylenetetrahydrofolate <=> Dihydrofolate + dTMP (R02101, EC 2.1.1.45). Catalysed by thymidylate synthase: BCIN_12g02550.
* Dihydrofolate <=> Tetrahydrofolate. Tetrahydrofolate + NAD+ <=> Dihydrofolate + NADH + H+ (R00936, EC 1.5.1.3). Catalysed by dihydrofolate reductase: Bcdfr1 (BCIN_16g03340).
* Dihydrofolate <=> Tetrahydrofolate. Tetrahydrofolate + NADP+ <=> Dihydrofolate + NADPH + H+ (R00939, EC 1.5.1.3). Catalysed by dihydrofolate reductase: Bcdfr1.
* 5,10-Methenyltetrahydrofolate => Folinic acid. Folinic acid <=> 5,10-Methenyltetrahydrofolate + H2O (R02300, EC 2.1.2.10). Catalysed by glycine cleavage system T protein (aminomethyltransferase): BCIN_11g04890.
* Folinic acid => 5,10-Methenyltetrahydrofolate. ATP + Folinic acid + H+ <=> ADP + Orthophosphate + 5,10-Methenyltetrahydrofolate (R02301, EC 6.3.3.2). Catalysed by 5-formyltetrahydrofolate cyclo-ligase: Bcfau1 (BCIN_07g04310), BCIN_15g01080.
* 5,10-Methenyltetrahydrofolate => Tetrahydrofolate. 5'-Phosphoribosylglycinamide + 5,10-Methenyltetrahydrofolate + H2O <=> 5'-Phosphoribosyl-N-formylglycinamide + Tetrahydrofolate (R04326, EC 2.1.2.2). Catalysed by phosphoribosylglycinamide formyltransferase: Bcade8 (BCIN_01g08280).
* 10-Formyltetrahydrofolate => Tetrahydrofolate. 10-Formyltetrahydrofolate + H2O <=> Formate + Tetrahydrofolate (R00944, EC 3.5.1.10). Catalysed by formyltetrahydrofolate deformylase: BCIN_05g06430.
* 10-Formyltetrahydrofolate => Tetrahydrofolate. L-Methionyl-tRNA + 10-Formyltetrahydrofolate <=> Tetrahydrofolate + N-Formylmethionyl-tRNA (R03940, EC 2.1.2.9). Catalysed by methionyl-tRNA formyltransferase: Bcfmt1 (BCIN_04g03530).
* 10-Formyltetrahydrofolate <=> Tetrahydrofolate. 10-Formyltetrahydrofolate + 5'-Phosphoribosylglycinamide <=> Tetrahydrofolate + 5'-Phosphoribosyl-N-formylglycinamide (R04325, EC 2.1.2.2). Catalysed by phosphoribosylglycinamide formyltransferase: Bcade8.
* 10-Formyltetrahydrofolate <=> Tetrahydrofolate. 10-Formyltetrahydrofolate + 1-(5'-Phosphoribosyl)-5-amino-4-imidazolecarboxamide <=> Tetrahydrofolate + 1-(5'-Phosphoribosyl)-5-formamido-4-imidazolecarboxamide (R04560, EC 2.1.2.3). Catalysed by phosphoribosylaminoimidazolecarboxamide formyltransferase / IMP cyclohydrolase: BCIN_01g09580.
* Folate => Tetrahydrofolate. Tetrahydrofolate + 2 NAD+ <=> Folate + 2 NADH + 2 H+ (R00937, EC 1.5.1.3). Catalysed by dihydrofolate reductase: Bcdfr1.
* Folate => Tetrahydrofolate. Tetrahydrofolate + 2 NADP+ <=> Folate + 2 NADPH + 2 H+ (R00940, EC 1.5.1.3). Catalysed by dihydrofolate reductase: Bcdfr1.
* Folate <=> Dihydrofolate. Dihydrofolate + NAD+ <=> Folate + NADH + H+ (R02235, EC 1.5.1.3). Catalysed by dihydrofolate reductase: Bcdfr1.
* Folate <=> Dihydrofolate. Dihydrofolate + NADP+ <=> Folate + NADPH + H+ (R02236, EC 1.5.1.3). Catalysed by dihydrofolate reductase: Bcdfr1.

Modules complete in this genome:
* Methionine degradation (M00035)
* C1-unit interconversion, eukaryotes (M00141)
* Cysteine biosynthesis, homocysteine + serine => cysteine (M00338)
* Glycine cleavage system (M00621)
